Chorismate biosynthesis in Muribaculum intestinale

Class: Metabolic intermediate biosynthesis. Proteins placed by automatic annotation (unreviewed entries).

Sub-pathway: chorismate from D-erythrose 4-phosphate and phosphoenolpyruvate
Step 3 of 7: 3-dehydroquinate dehydratase (EC 4.2.1.10). Genes: aroQ (A4V02_09975, A0A1B1SB47)
  3-dehydroquinate = 3-dehydroshikimate + H2O [RHEA:21096]
Step 5 of 7: shikimate kinase (EC 2.7.1.71). Genes: aroK (A4V02_11440, A0A1B1SBV3)
  shikimate + ATP = 3-phosphoshikimate + ADP + H(+) [RHEA:13121]
Step 6 of 7: 3-phosphoshikimate 1-carboxyvinyltransferase (EC 2.5.1.19). Genes: aroA (A4V02_09560, A0A1B1SAW6)
  3-phosphoshikimate + phosphoenolpyruvate = 5-O-(1-carboxyvinyl)-3-phosphoshikimate + phosphate [RHEA:21256]
Step 7 of 7: chorismate synthase (EC 4.2.3.5). Genes: aroC (A4V02_08870, A0A1B1SAJ7)
  5-O-(1-carboxyvinyl)-3-phosphoshikimate = chorismate + phosphate [RHEA:21020]
